IAA biosynthesis II

Organism: Chlamydomonas reinhardtii
Source: Plant Reactome R-CRE-1119580; GO: indoleacetic acid conjugate metabolic process (GO:0033473)

Inferred computationally, by protein orthology, from the curated rice pathway; names of forms and residue numbers follow that pathway's proteins.

Parent pathway: Hormone signaling, transport, and metabolism

Steps (the source gives no order):

Step 1: indole-3-acetyl-ala+H2O->indole-3-acetate+L-alanine
Inputs: indole-3-acetyl-ala + H2O
Outputs: IAA + L-Ala
Takes place in: cytosol
Catalyst: IAA-amino acid hydrolase, hydrolase activity, acting on carbon-nitrogen (but not peptide) bonds, in linear amides (EC 3.5.1)
Where:
  indole-3-acetyl-ala = N-(indole-3-acetyl)-L-alanine
  IAA = indole-3-acetic acid
  L-Ala = L-alanine zwitterion
  IAA-amino acid hydrolase = any of Homologues of IAA-amino acid hydrolase ILR1-like 7, CHLRE_17g728100v5
  Homologues of IAA-amino acid hydrolase ILR1-like 7 = any of CHLRE_12g560800v5, CHLRE_17g728100v5

Step 2: indole-3-acetyl-leu+H2O->indole-3-acetate+L-leucine
Inputs: indole-3-acetyl-leu + H2O
Outputs: L-Leu + IAA
Takes place in: cytosol
Where:
  indole-3-acetyl-leu = N-(indole-3-acetyl)-L-leucine
  L-Leu = L-leucine zwitterion

Genes (2): CHLRE_12g560800v5, CHLRE_17g728100v5